Valine, leucine, and isoleucine metabolism in Methylobacter tundripaludum SV96
Subsystem of EMBL GEMs Methylobacter tundripaludum SV96, a genome-scale metabolic model of Methylobacter tundripaludum SV96. It holds 14 reactions and 11 genes.
The model file names no subsystems; reactions are grouped by the subsystem or pathway that their identifiers have in BiGG, VMH, KEGG or MetaCyc, so a group may be only a fragment of its pathway.

reaction | equation | compartment | EC | gene rule | PMID
ACHBS: 2-aceto-2-hydroxybutanoate synthase | 2-Oxobutanoate + H+ + Pyruvate → (S)-2-Aceto-2-hydroxybutanoate + CO2 | cytosol | 2.2.1.6 | WP_006891770.1 and WP_006891771.1 | -
KARA2: Ketol-acid reductoisomerase (2-Acetolactate) | (S)-2-Aceto-2-hydroxybutanoate + H+ + Nicotinamide adenine dinucleotide phosphate - reduced ⇌ (R)-2,3-Dihydroxy-3-methylpentanoate + Nicotinamide adenine dinucleotide phosphate | cytosol | 1.1.1.86 | WP_006891772.1 | -
DHAD2: Dihydroxy-acid dehydratase (2,3-dihydroxy-3-methylpentanoate) | (R)-2,3-Dihydroxy-3-methylpentanoate → (S)-3-Methyl-2-oxopentanoate + H2O | cytosol | 4.2.1.9 | WP_006889965.1 or WP_006891564.1 | -
ILETA: Isoleucine transaminase | 2-Oxoglutarate + L-Isoleucine ⇌ (S)-3-Methyl-2-oxopentanoate + L-Glutamate | cytosol | 2.6.1.42 | WP_040580299.1 | -
LEUTAi: Leucine transaminase (irreversible) | 4-Methyl-2-oxopentanoate + L-Glutamate → 2-Oxoglutarate + L-Leucine | cytosol | 2.6.1.67 | WP_040580299.1 | -
VALTA: Valine transaminase | 2-Oxoglutarate + L-Valine ⇌ 3-Methyl-2-oxobutanoate + L-Glutamate | cytosol | 2.6.1.6 | WP_040580299.1 | -
IPPS: 2-isopropylmalate synthase | 3-Methyl-2-oxobutanoate + Acetyl-CoA + H2O → 3-Carboxy-3-hydroxy-4-methylpentanoate + Coenzyme A + H+ | cytosol | 2.3.3.13 | WP_006889258.1 or WP_006892411.1 | -
IPPMIb: 2-isopropylmalate hydratase | 2-Isopropylmaleate + H2O ⇌ 3-Carboxy-3-hydroxy-4-methylpentanoate | cytosol | 4.2.1.33 | WP_006892410.1 and WP_040581172.1 | -
ACLS: Acetolactate synthase | H+ + 2 Pyruvate → (S)-2-Acetolactate + CO2 | cytosol | 2.2.1.6 | WP_006891770.1 and WP_006891771.1 | -
KARA1: Ketol-acid reductoisomerase (2,3-dihydroxy-3-methylbutanoate) | (R)-2,3-Dihydroxy-3-methylbutanoate + Nicotinamide adenine dinucleotide phosphate ⇌ (S)-2-Acetolactate + H+ + Nicotinamide adenine dinucleotide phosphate - reduced | cytosol | 1.1.1.86 | WP_006891772.1 | -
DHAD1: Dihydroxy-acid dehydratase (2,3-dihydroxy-3-methylbutanoate) | (R)-2,3-Dihydroxy-3-methylbutanoate → 3-Methyl-2-oxobutanoate + H2O | cytosol | 4.2.1.9 | WP_006889965.1 or WP_006891564.1 | -
IPMD: 3-isopropylmalate dehydrogenase | 3-Carboxy-2-hydroxy-4-methylpentanoate + Nicotinamide adenine dinucleotide → 3-Carboxy-4-methyl-2-oxopentanoate + H+ + Nicotinamide adenine dinucleotide - reduced | cytosol | 1.1.1.85 | WP_006893239.1 | -
OMCDC: 2-Oxo-4-methyl-3-carboxypentanoate decarboxylation | 3-Carboxy-4-methyl-2-oxopentanoate + H+ → 4-Methyl-2-oxopentanoate + CO2 | cytosol | 1.1.1.85 | none (spontaneous) | -
IPPMIa: 3-isopropylmalate dehydratase | 3-Carboxy-2-hydroxy-4-methylpentanoate ⇌ 2-Isopropylmaleate + H2O | cytosol | 4.2.1.33 | WP_006892410.1 and WP_040581172.1 | -